# Terpenoid backbone biosynthesis - Allostella humosa
KEGG pathway shum00900
Organism: Allostella humosa (Prokaryotes > Bacteria > Alphaproteobacteria > Allostella)
The steps and any description are KEGG's general ones. This genome's genes are matched to them by orthology.
Class: Metabolism > Metabolism of terpenoids and polyketides

Terpenoids, also known as isoprenoids, are a large class of natural products consisting of isoprene (C5) units. There are two biosynthetic pathways, the mevalonate pathway and the non-mevalonate pathway or the MEP/DOXP pathway, for the terpenoid building blocks: isopentenyl diphosphate (IPP) and dimethylallyl diphosphate (DMAPP). The action of prenyltransferases then generates higher-order building blocks: geranyl diphosphate (GPP), farsenyl diphosphate (FPP), and geranylgeranyl diphosphate (GGPP), which are the precursors of monoterpenoids (C10), sesquiterpenoids (C15), and diterpenoids (C20), respectively. Condensation of these building blocks gives rise to the precursors of sterols (C30) and carotenoids (C40). The MEP/DOXP pathway is absent in higher animals and fungi, but in green plants the MEP/DOXP and mevalonate pathways co-exist in separate cellular compartments. The MEP/DOXP pathway, operating in the plastids, is responsible for the formation of essential oil monoterpenes and linalyl acetate, some sesquiterpenes, diterpenes, and carotenoids and phytol. The mevalonate pathway, operating in the cytosol, gives rise to triterpenes, sterols, and most sesquiterpenes.

C5 isoprenoid biosynthesis, non-mevalonate pathway (module M00096, partly present)
Step 1: D-Glyceraldehyde 3-phosphate + Pyruvate <=> 1-Deoxy-D-xylulose 5-phosphate. Pyruvate + D-Glyceraldehyde 3-phosphate <=> 1-Deoxy-D-xylulose 5-phosphate + CO2 (R05636, EC 2.2.1.7). Catalysed by 1-deoxy-D-xylulose-5-phosphate synthase: dxs (STHU_04320).
Step 2: 1-Deoxy-D-xylulose 5-phosphate => 2-C-Methyl-D-erythritol 4-phosphate. 2-C-Methyl-D-erythritol 4-phosphate + NADP+ <=> 1-Deoxy-D-xylulose 5-phosphate + NADPH + H+ (R05688, EC 1.1.1.267). Catalysed by 1-deoxy-D-xylulose-5-phosphate reductoisomerase: dxr (STHU_26710).
Step 3: 2-C-Methyl-D-erythritol 4-phosphate => 4-(Cytidine 5'-diphospho)-2-C-methyl-D-erythritol. 2-C-Methyl-D-erythritol 4-phosphate + CTP <=> 4-(Cytidine 5'-diphospho)-2-C-methyl-D-erythritol + Diphosphate (R05633, EC 2.7.7.60). Catalysed by 2-C-methyl-D-erythritol 4-phosphate cytidylyltransferase: ispD (STHU_41050); 2-C-methyl-D-erythritol 4-phosphate cytidylyltransferase / 2-C-methyl-D-erythritol 2,4-cyclodiphosphate synthase: ispDF (STHU_25830).
Step 4: 4-(Cytidine 5'-diphospho)-2-C-methyl-D-erythritol => 2-Phospho-4-(cytidine 5'-diphospho)-2-C-methyl-D-erythritol. 4-(Cytidine 5'-diphospho)-2-C-methyl-D-erythritol + ATP <=> 2-Phospho-4-(cytidine 5'-diphospho)-2-C-methyl-D-erythritol + ADP (R05634, EC 2.7.1.148). Catalysed by 4-diphosphocytidyl-2-C-methyl-D-erythritol kinase: ispE (STHU_42830).
Step 5: 2-Phospho-4-(cytidine 5'-diphospho)-2-C-methyl-D-erythritol => 2-C-Methyl-D-erythritol 2,4-cyclodiphosphate. 2-Phospho-4-(cytidine 5'-diphospho)-2-C-methyl-D-erythritol <=> 2-C-Methyl-D-erythritol 2,4-cyclodiphosphate + CMP (R05637, EC 4.6.1.12). Catalysed by 2-C-methyl-D-erythritol 4-phosphate cytidylyltransferase / 2-C-methyl-D-erythritol 2,4-cyclodiphosphate synthase: ispDF.
Step 6: 2-C-Methyl-D-erythritol 2,4-cyclodiphosphate => 1-Hydroxy-2-methyl-2-butenyl 4-diphosphate. 2-C-Methyl-D-erythritol 2,4-cyclodiphosphate + 2 Reduced ferredoxin <=> 1-Hydroxy-2-methyl-2-butenyl 4-diphosphate + H2O + 2 Oxidized ferredoxin (R08689, EC 1.17.7.1). Catalysed by (E)-4-hydroxy-3-methylbut-2-enyl-diphosphate synthase: ispG (STHU_13420). Alternatively: 1-Hydroxy-2-methyl-2-butenyl 4-diphosphate + H2O + Oxidized flavodoxin <=> 2-C-Methyl-D-erythritol 2,4-cyclodiphosphate + Reduced flavodoxin (R10859, EC 1.17.7.3). Catalysed by (E)-4-hydroxy-3-methylbut-2-enyl-diphosphate synthase: ispG.
Step 7: 1-Hydroxy-2-methyl-2-butenyl 4-diphosphate => Isopentenyl diphosphate. 1-Hydroxy-2-methyl-2-butenyl 4-diphosphate + 2 Reduced ferredoxin + 2 H+ <=> Isopentenyl diphosphate + 2 Oxidized ferredoxin + H2O (R05884, EC 1.17.7.4). Catalysed by 4-hydroxy-3-methylbut-2-en-1-yl diphosphate reductase: ispH (STHU_03880).
Step 8: Isopentenyl diphosphate <=> Dimethylallyl diphosphate. Reaction R01123. No gene is listed for this step.

C10-C20 isoprenoid biosynthesis, bacteria (module M00364, partly present)
Step 1: Dimethylallyl diphosphate + Isopentenyl diphosphate => Geranyl diphosphate. Dimethylallyl diphosphate + Isopentenyl diphosphate <=> Diphosphate + Geranyl diphosphate (R01658, EC 2.5.1.1). Catalysed by farnesyl diphosphate synthase: STHU_04330; geranylgeranyl diphosphate synthase, type II: STHU_03280.
Step 2: Geranyl diphosphate + Isopentenyl diphosphate => trans,trans-Farnesyl diphosphate. Geranyl diphosphate + Isopentenyl diphosphate <=> Diphosphate + trans,trans-Farnesyl diphosphate (R02003, EC 2.5.1.10). Catalysed by farnesyl diphosphate synthase: STHU_04330; geranylgeranyl diphosphate synthase, type II: STHU_03280.
Step 3: trans,trans-Farnesyl diphosphate + Isopentenyl diphosphate => Geranylgeranyl diphosphate. trans,trans-Farnesyl diphosphate + Isopentenyl diphosphate <=> Diphosphate + Geranylgeranyl diphosphate (R02061, EC 2.5.1.29). Catalysed by geranylgeranyl diphosphate synthase, type II: STHU_03280.

Further reactions
- Acetyl-CoA <=> Acetoacetyl-CoA. 2 Acetyl-CoA <=> CoA + Acetoacetyl-CoA (R00238, EC 2.3.1.16, 2.3.1.9). Catalysed by acetyl-CoA C-acetyltransferase: STHU_31860, STHU_43830, STHU_49230, STHU_19360, STHU_17080.
- trans-Anhydromevalonate 5-phosphate => Isopentenyl phosphate. trans-Anhydromevalonate 5-phosphate <=> Isopentenyl phosphate + CO2 (R12895, EC 4.1.1.126). Catalysed by flavin prenyltransferase: ubiX (STHU_11550).
- 1-Hydroxy-2-methyl-2-butenyl 4-diphosphate => Dimethylallyl diphosphate. Dimethylallyl diphosphate + 2 Oxidized ferredoxin + H2O <=> 1-Hydroxy-2-methyl-2-butenyl 4-diphosphate + 2 Reduced ferredoxin + 2 H+ (R08210, EC 1.17.7.4). Catalysed by 4-hydroxy-3-methylbut-2-en-1-yl diphosphate reductase: ispH.
- trans,trans-Farnesyl diphosphate => di-trans,poly-cis-Undecaprenyl diphosphate. trans,trans-Farnesyl diphosphate + 8 Isopentenyl diphosphate <=> di-trans,poly-cis-Undecaprenyl diphosphate + 8 Diphosphate (R06447, EC 2.5.1.31). Catalysed by undecaprenyl diphosphate synthase: STHU_26730.
- trans,trans-Farnesyl diphosphate => all-trans-Octaprenyl diphosphate. trans,trans-Farnesyl diphosphate + 5 Isopentenyl diphosphate <=> all-trans-Octaprenyl diphosphate + 5 Diphosphate (R09248, EC 2.5.1.90). Catalysed by octaprenyl-diphosphate synthase: STHU_16880.

Compounds on the reference map, across all species
Pyruvate; Acetyl-CoA; D-Glyceraldehyde 3-phosphate; Isopentenyl diphosphate; Dimethylallyl diphosphate; Acetoacetyl-CoA; Geranyl diphosphate; Geranylgeranyl diphosphate; (S)-3-Hydroxy-3-methylglutaryl-CoA; (R)-Mevalonate; trans,trans-Farnesyl diphosphate; (R)-5-Phosphomevalonate; (2E,6E)-Farnesol; (R)-5-Diphosphomevalonate; all-trans-Hexaprenyl diphosphate; cis-1,4-Polyisoprene; 2-trans,6-trans-Farnesal; all-trans-Nonaprenyl diphosphate; all-trans-Octaprenyl diphosphate; all-trans-Heptaprenyl diphosphate; Protein C-terminal S-farnesyl-L-cysteine; di-trans,poly-cis-Undecaprenyl diphosphate; Protein C-terminal S-farnesyl-L-cysteine methyl ester; Phytyl diphosphate; ditrans,polycis-Polyprenyl diphosphate; Polyprenol; 2-C-Methyl-D-erythritol 4-phosphate; 4-(Cytidine 5'-diphospho)-2-C-methyl-D-erythritol; 2-Phospho-4-(cytidine 5'-diphospho)-2-C-methyl-D-erythritol; 1-Deoxy-D-xylulose 5-phosphate; 2-C-Methyl-D-erythritol 2,4-cyclodiphosphate; 1-Hydroxy-2-methyl-2-butenyl 4-diphosphate; Isoprene; 2-cis,6-trans-Farnesyl diphosphate; all-trans-Decaprenyl diphosphate; trans,octacis-Decaprenyl diphosphate; Farnesylcysteine; 2-cis,6-cis-Farnesyl diphosphate; tritrans,heptacis-Undecaprenyl diphosphate; trans,polycis-Polyprenyl diphosphate; S-Farnesyl protein; trans,trans-Farnesyl phosphate; Isopentenyl phosphate; (R)-Mevalonate 3-phosphate; (R)-Mevalonate 3,5-bisphosphate; trans-Anhydromevalonate 5-phosphate

Related pathways
- Glycolysis / Gluconeogenesis; Ubiquinone and other terpenoid-quinone biosynthesis; Cysteine and methionine metabolism; Carotenoid biosynthesis; Sesquiterpenoid and triterpenoid biosynthesis
